Valine, leucine, and isoleucine metabolism in Thiomicrospira cyclica ALM1
Subsystem of EMBL GEMs Thiomicrospira cyclica ALM1, a genome-scale metabolic model of Thiomicrospira cyclica ALM1. It holds 15 reactions and 11 genes.
The model file names no subsystems; reactions are grouped by the subsystem or pathway that their identifiers have in BiGG, VMH, KEGG or MetaCyc, so a group may be only a fragment of its pathway.

1. Acetolactate synthase, EC 2.2.1.6
   H+ + 2 Pyruvate → (S)-2-Acetolactate + CO2  (cytosol)
   Genes: WP_013834808.1 and WP_013834809.1

2. Ketol-acid reductoisomerase (2,3-dihydroxy-3-methylbutanoate), EC 1.1.1.86
   (R)-2,3-Dihydroxy-3-methylbutanoate + NADP+ ⇌ (S)-2-Acetolactate + H+ + NADPH  (cytosol)
   Genes: WP_013834810.1

3. Dihydroxy-acid dehydratase (2,3-dihydroxy-3-methylbutanoate), EC 4.2.1.9
   (R)-2,3-Dihydroxy-3-methylbutanoate → 3-Methyl-2-oxobutanoate + H2O  (cytosol)
   Genes: WP_013834773.1 or WP_013834805.1

4. 2-isopropylmalate synthase, EC 2.3.3.13
   3-Methyl-2-oxobutanoate + Acetyl-CoA + H2O → 3-Carboxy-3-hydroxy-4-methylpentanoate + CoA + H+  (cytosol)
   Genes: WP_013834785.1

5. 2-isopropylmalate hydratase, EC 4.2.1.33
   2-Isopropylmaleate + H2O ⇌ 3-Carboxy-3-hydroxy-4-methylpentanoate  (cytosol)
   Genes: WP_013835169.1 and WP_013835170.1

6. Valine transaminase, EC 2.6.1.6
   2-Oxoglutarate + L-Valine ⇌ 3-Methyl-2-oxobutanoate + L-Glutamate  (cytosol)
   Genes: WP_013835846.1

7. Isoleucine transaminase, EC 2.6.1.42
   2-Oxoglutarate + L-Isoleucine ⇌ (S)-3-Methyl-2-oxopentanoate + L-Glutamate  (cytosol)
   Genes: WP_013835846.1

8. Leucine transaminase (irreversible), EC 2.6.1.67
   4-Methyl-2-oxopentanoate + L-Glutamate → 2-Oxoglutarate + L-Leucine  (cytosol)
   Genes: WP_013835846.1

9. 3-isopropylmalate dehydrogenase, EC 1.1.1.85
   3-Carboxy-2-hydroxy-4-methylpentanoate + NAD+ → 3-Carboxy-4-methyl-2-oxopentanoate + H+ + NADH  (cytosol)
   Genes: WP_013835171.1

10. 2-Oxo-4-methyl-3-carboxypentanoate decarboxylation, EC 1.1.1.85
   3-Carboxy-4-methyl-2-oxopentanoate + H+ → 4-Methyl-2-oxopentanoate + CO2  (cytosol)
   Genes: none (spontaneous)

11. 3-isopropylmalate dehydratase, EC 4.2.1.33
   3-Carboxy-2-hydroxy-4-methylpentanoate ⇌ 2-Isopropylmaleate + H2O  (cytosol)
   Genes: WP_013835169.1 and WP_013835170.1

12. L-threonine deaminase, EC 4.3.1.19
   L-Threonine → 2-Oxobutanoate + Ammonium  (cytosol)
   Genes: WP_013835613.1

13. 2-aceto-2-hydroxybutanoate synthase, EC 2.2.1.6
   2-Oxobutanoate + H+ + Pyruvate → (S)-2-Aceto-2-hydroxybutanoate + CO2  (cytosol)
   Genes: WP_013834808.1 and WP_013834809.1

14. Ketol-acid reductoisomerase (2-Acetolactate), EC 1.1.1.86
   (S)-2-Aceto-2-hydroxybutanoate + H+ + NADPH ⇌ (R)-2,3-Dihydroxy-3-methylpentanoate + NADP+  (cytosol)
   Genes: WP_013834810.1

15. Dihydroxy-acid dehydratase (2,3-dihydroxy-3-methylpentanoate), EC 4.2.1.9
   (R)-2,3-Dihydroxy-3-methylpentanoate → (S)-3-Methyl-2-oxopentanoate + H2O  (cytosol)
   Genes: WP_013834773.1 or WP_013834805.1

Genes: WP_013834808.1, WP_013834809.1, WP_013834773.1, WP_013834805.1, WP_013835846.1, WP_013835171.1, WP_013835169.1, WP_013835170.1, WP_013834785.1, WP_013834810.1, WP_013835613.1